# Pag.A04G000073.4.v3.1
Organism: Populus alba x Populus glandulosa

Ligands in cell-cell communication lists:
Pag.B12G001249.1.v3.1: listed by PlantPhoneDB; from orthologs